# Benzoxazinoid biosynthesis - Triticum aestivum (bread wheat)
KEGG pathway taes00402
Organism: Triticum aestivum (bread wheat) (Eukaryotes > Plants > Monocots > Grass family)
The steps and any description are KEGG's general ones. This genome's genes are matched to them by orthology.
Class: Metabolism > Biosynthesis of other secondary metabolites

Benzoxazinoids (hydroxamic acids) are plant secondary metabolites that serve as important factors for host resistance against microbial pathogens and insects and for allelopathic effects. They are found in grass family and some eudicot families. The predominant benzoxazinoids are DIBOA and its 7-methoxy derivative DIMBOA, which are stored as glucosides in vacuoles. In maize, benzoxazinoid biosynthesis branches off from tryptophan biosynthesis at indole-3-glycerol phosphate, which is converted to indole by indole-3-glycerol phosphate lyase, BX1. Subsequently four cytochrome P450 monooxygenases (BX2-BX5) catalyze the introduction of four oxygen atoms into the indole moiety, yielding DIBOA. After glucosylation by UDP-glucosyltransferase (BX8/BX9), the glucoside is further modified by hydroxylation and O-methylation at C-7 to form DIMBOA-glucoside.

Reactions
Indoleglycerol phosphate => Indole. Indoleglycerol phosphate <=> Indole + D-Glyceraldehyde 3-phosphate (R02340, EC 4.1.2.8). Catalysed by indole-3-glycerol-phosphate lyase: 123057652, 123064487, 123076902, 123100031, 123101657, 123105414, 123105418, 123108041, 123113684, 123113689, 123113690, 123117220, 123121015, 123123211, 123123214, 123125768, 543409, 606350.
Indole => Indolin-2-one. Indole + [Reduced NADPH---hemoprotein reductase] + Oxygen <=> Indolin-2-one + [Oxidized NADPH---hemoprotein reductase] + H2O (R07403, EC 1.14.14.153). Catalysed by indole-2-monooxygenase: 123085450, 123092596, 123097902.
Indolin-2-one => 3-Hydroxyindolin-2-one. Indolin-2-one + [Reduced NADPH---hemoprotein reductase] + Oxygen <=> 3-Hydroxyindolin-2-one + [Oxidized NADPH---hemoprotein reductase] + H2O (R07421, EC 1.14.14.157). Catalysed by indolin-2-one monooxygenase: 123054595, 123101970, 123110087, 123119086, 123191890.
3-Hydroxyindolin-2-one => HBOA. 3-Hydroxyindolin-2-one + [Reduced NADPH---hemoprotein reductase] + Oxygen <=> HBOA + [Oxidized NADPH---hemoprotein reductase] + H2O (R07422, EC 1.14.14.109). Catalysed by 3-hydroxyindolin-2-one monooxygenase: 123101969, 123110086, 123119085.
HBOA => DIBOA. HBOA + [Reduced NADPH---hemoprotein reductase] + Oxygen <=> DIBOA + [Oxidized NADPH---hemoprotein reductase] + H2O (R07423, EC 1.14.14.110). Catalysed by 2-hydroxy-1,4-benzoxazin-3-one monooxygenase: 123101968, 123110085, 123110235, 123110236, 123119084.
DIBOA => DIBOA-glucoside. UDP-glucose + DIBOA <=> UDP + DIBOA-glucoside (R07426, EC 2.4.1.202). Catalysed by UDP-glucosyltransferase BX8/BX9: 100682422, 123114056, 123123546, 123147887, 123150283, 123150314, 123159126, 123160005, 123167683, 123172831.

Compounds on the reference map, across all species
Indole; Indoleglycerol phosphate; DIMBOA-glucoside; 3-Hydroxyindolin-2-one; Indolin-2-one; HBOA; DIBOA; DIBOA-glucoside; TRIBOA-glucoside

Related pathways
Phenylalanine, tyrosine and tryptophan biosynthesis
